L-phenylalanine biosynthesis II in Pylaiella littoralis
Subsystem of phaeogem Pylaiella littoralis, a genome-scale metabolic model of Pylaiella littoralis. It holds 4 reactions and 4 genes.

- H+ + L-arogenate => CO2 + H2O + L-phenylalanine in the cytosol. L-Arogenate hydro-lyase (decarboxylating), encoded by (P_littoralis_Contig237_51_1) or (P_littoralis_Contig1090_12_2).
- chorismate <=> prephenate in the cytosol. Chorismate pyruvatemutase, encoded by P_littoralis_Contig211_17_1.
- L-arogenate + oxaloacetate <=> prephenate + L-aspartate in the cytosol. L-Aspartate:2-oxoglutarate aminotransferase, encoded by P_littoralis_Contig239_5_1.
- L-arogenate + 2-oxoglutarate <=> prephenate + L-glutamate in the cytosol. L-arogenate:2-oxoglutarate aminotransferase, encoded by P_littoralis_Contig239_5_1.

Genes: P_littoralis_Contig237_51_1, P_littoralis_Contig1090_12_2, P_littoralis_Contig211_17_1, P_littoralis_Contig239_5_1